L-kynurenine degradation in Massilia atriviolacea

Class: Amino-acid degradation. Proteins placed by automatic annotation (unreviewed entries).

Sub-pathway: L-alanine and anthranilate from L-kynurenine
Step 1 of 1: kynureninase (EC 3.7.1.3). Genes: kynU (EJB06_16770, A0A430HKD8)
  L-kynurenine + H2O = anthranilate + L-alanine + H(+) [RHEA:16813]
  3-hydroxy-L-kynurenine + H2O = 3-hydroxyanthranilate + L-alanine + H(+) [RHEA:25143]
